Organism: Gossypium hirsutum
Source: MapMan bin assignment (PLAZA 5.0)

Genes assigned to this bin (4):
Gohir.A08G070200, Gohir.A11G119800, Gohir.D08G078800, Gohir.D11G124600

MapMan bin: RNA processing > RNA modification > mRNA methylation > N6-methyladenosine demethylation > demethylase (ALKBH10)
Identifier: 16.5.8.3.2
Parent bin: RNA processing > RNA modification > mRNA methylation > N6-methyladenosine demethylation
